# Nicotinate and nicotinamide metabolism - Ruegeria sp. THAF33
KEGG pathway rut00760
Organism: Ruegeria sp. THAF33 (Prokaryotes > Bacteria > Alphaproteobacteria > Ruegeria)
The steps and any description are KEGG's general ones. This genome's genes are matched to them by orthology.
Class: Metabolism > Metabolism of cofactors and vitamins

NAD biosynthesis, aspartate => quinolinate => NAD (module M00115, complete in this genome):
1) L-Aspartate => Iminoaspartate. L-Aspartate + Oxygen <=> Iminoaspartate + Hydrogen peroxide (R00481, EC 1.4.3.16). Catalysed by L-aspartate oxidase: nadB (FIU92_18850). Alternatively: L-Aspartate + NAD+ <=> Iminoaspartate + NADH + H+ (R07410, EC 1.4.1.21). Catalysed by aspartate dehydrogenase: nadX (FIU92_19505). Alternatively: L-Aspartate + NADP+ <=> Iminoaspartate + NADPH + H+ (R07407, EC 1.4.1.21). Catalysed by aspartate dehydrogenase: nadX.
2) Iminoaspartate => Quinolinate. Quinolinate + 2 H2O + Orthophosphate <=> Iminoaspartate + Glycerone phosphate (R04292, EC 2.5.1.72). Catalysed by quinolinate synthase: nadA (FIU92_18845).
3) Quinolinate => Nicotinate D-ribonucleotide. Nicotinate D-ribonucleotide + Diphosphate + CO2 <=> Quinolinate + 5-Phospho-alpha-D-ribose 1-diphosphate (R03348, EC 2.4.2.19). Catalysed by nicotinate-nucleotide pyrophosphorylase (carboxylating): nadC (FIU92_18855).
4) Nicotinate D-ribonucleotide <=> Deamino-NAD+. ATP + Nicotinate D-ribonucleotide <=> Diphosphate + Deamino-NAD+ (R03005, EC 2.7.7.18). Catalysed by nicotinate-nucleotide adenylyltransferase: nadD (FIU92_13900).
5) Deamino-NAD+ => NAD+. ATP + Deamino-NAD+ + Ammonia <=> AMP + Diphosphate + NAD+ (R00189, EC 6.3.1.5). Catalysed by NAD+ synthase: nadE (FIU92_01640).

Further reactions:
* Maleic acid <=> Fumarate (R01087, EC 5.2.1.1). Catalysed by maleate isomerase: FIU92_06580, maiA (FIU92_20630).
* Succinate semialdehyde => Succinate. Succinate semialdehyde + NAD+ + H2O <=> Succinate + NADH + H+ (R00713, EC 1.2.1.16). Catalysed by succinate-semialdehyde dehydrogenase / glutarate-semialdehyde dehydrogenase: araE1 (FIU92_19495), davD (FIU92_17150), araE2 (FIU92_22400).
* Succinate semialdehyde => Succinate. Succinate semialdehyde + NADP+ + H2O <=> Succinate + NADPH + H+ (R00714, EC 1.2.1.16, 1.2.1.79). Catalysed by succinate-semialdehyde dehydrogenase / glutarate-semialdehyde dehydrogenase: araE1, davD, araE2.
* Nicotinate D-ribonucleotide <=> Nicotinate. Nicotinate D-ribonucleotide + Diphosphate + ADP + Orthophosphate <=> Nicotinate + 5-Phospho-alpha-D-ribose 1-diphosphate + ATP + H2O + H+ (R01724, EC 6.3.4.21). Catalysed by nicotinate phosphoribosyltransferase: pncB (FIU92_15495).
* Nicotinate D-ribonucleotide => Nicotinate D-ribonucleoside. Nicotinate D-ribonucleotide + H2O <=> Nicotinate D-ribonucleoside + Orthophosphate (R03346, EC 3.1.3.5). Catalysed by 5'/3'-nucleotidase: surE (FIU92_08735); 5'-nucleotidase / UDP-sugar diphosphatase: yfkN2 (FIU92_04630).
* Nicotinate D-ribonucleoside <=> Nicotinate. Nicotinate D-ribonucleoside + Orthophosphate <=> Nicotinate + alpha-D-Ribose 1-phosphate + H+ (R02295, EC 2.4.2.1). Catalysed by purine-nucleoside phosphorylase: deoD (FIU92_01390).
* Deamino-NAD+ => Nicotinate D-ribonucleotide. Deamino-NAD+ + H2O <=> AMP + Nicotinate D-ribonucleotide (R03004, EC 3.6.1.22, 3.6.1.9). Catalysed by NAD+ diphosphatase: nudC (FIU92_14260); nucleoside triphosphate diphosphatase: mazG (FIU92_08915).
* Nicotinamide => Nicotinate. Nicotinamide + H2O <=> Nicotinate + Ammonia (R01268, EC 3.5.1.19). Catalysed by nicotinamidase/pyrazinamidase: FIU92_15485.
* NAD+ => Nicotinamide D-ribonucleotide. NAD+ + H2O <=> AMP + Nicotinamide D-ribonucleotide (R00103, EC 3.6.1.22, 3.6.1.9). Catalysed by NAD+ diphosphatase: nudC; nucleoside triphosphate diphosphatase: mazG.
* Nicotinamide D-ribonucleotide <=> NAD+. ATP + Nicotinamide D-ribonucleotide <=> Diphosphate + NAD+ (R00137, EC 2.7.7.18). Catalysed by nicotinate-nucleotide adenylyltransferase: nadD.
* NAD+ => NADP+. ATP + NAD+ <=> ADP + NADP+ (R00104, EC 2.7.1.23). Catalysed by NAD+ kinase: ppnK (FIU92_04485).
* NAD+ <=> NADP+. NADPH + NAD+ <=> NADP+ + NADH (R00112, EC 1.6.1.1). Catalysed by NAD(P) transhydrogenase: sthA (FIU92_18785).
* NAD+ => Nicotinamide. NAD+ + Histone N6-acetyl-L-lysine + H2O <=> Nicotinamide + Histone-L-lysine + O-Acetyl-ADP-ribose + H+ (R10633, EC 2.3.1.286). Catalysed by NAD-dependent protein deacetylase/lipoamidase: cobB1 (FIU92_04090).
* NAD+ => Nicotinamide. NAD+ + Protein N6-acetyl-L-lysine + H2O <=> Nicotinamide + Protein lysine + O-Acetyl-ADP-ribose + H+ (R10634, EC 2.3.1.286). Catalysed by NAD-dependent protein deacetylase/lipoamidase: cobB1.
* NAD+ <=> NADP+. NADPH + NAD+ + H+ <=> NADP+ + NADH + H+ (R13176, EC 7.1.1.1). Catalysed by proton-translocating NAD(P)+ transhydrogenase subunit alpha: pntA (FIU92_11180); proton-translocating NAD(P)+ transhydrogenase subunit beta: pntB (FIU92_11175).
* Nicotinamide D-ribonucleotide => Nicotinate D-ribonucleotide. Nicotinamide D-ribonucleotide + H2O <=> Nicotinate D-ribonucleotide + Ammonia (R02322, EC 3.5.1.42). Catalysed by nicotinamide-nucleotide amidase: pncC1 (FIU92_08605).
* Nicotinamide D-ribonucleotide => Nicotinamide-beta-riboside. Nicotinamide D-ribonucleotide + H2O <=> Nicotinamide-beta-riboside + Orthophosphate (R02323, EC 3.1.3.5). Catalysed by 5'/3'-nucleotidase: surE; 5'-nucleotidase / UDP-sugar diphosphatase: yfkN2.
* Nicotinamide-beta-riboside <=> Nicotinamide. Nicotinamide-beta-riboside + Orthophosphate <=> Nicotinamide + alpha-D-Ribose 1-phosphate (R02294, EC 2.4.2.1). Catalysed by purine-nucleoside phosphorylase: deoD.

Modules complete in this genome:
* NAD biosynthesis, aspartate => quinolinate => NAD (M00115)
